Pathway: Pentose and glucuronate interconversions - Pseudalgibacter alginicilyticus
KEGG pathway ahz00040
Organism: Pseudalgibacter alginicilyticus (Prokaryotes > Bacteria > Bacteroidota > Pseudalgibacter)
Derived from the reference map by orthology, which does not show that the pathway is active here.
Class: Metabolism > Carbohydrate metabolism

[Galacturonate degradation, bacteria, galacturonate => pyruvate + glyceraldehyde-3P (module M00631, complete in this genome)]
1) D-Galacturonate <=> D-Tagaturonate (R01983, EC 5.3.1.12). Catalysed by glucuronate isomerase: APS56_00520, APS56_12625.
2) D-Tagaturonate => D-Altronate. D-Altronate + NAD+ <=> D-Tagaturonate + NADH + H+ (R02555, EC 1.1.1.58). Catalysed by tagaturonate reductase: APS56_12630.
3) D-Altronate => 2-Dehydro-3-deoxy-D-gluconate. D-Altronate <=> 2-Dehydro-3-deoxy-D-gluconate + H2O (R01540, EC 4.2.1.7). Catalysed by altronate hydrolase: APS56_05905, APS56_12635.
4) 2-Dehydro-3-deoxy-D-gluconate <=> 2-Dehydro-3-deoxy-6-phospho-D-gluconate. ATP + 2-Dehydro-3-deoxy-D-gluconate <=> ADP + 2-Dehydro-3-deoxy-6-phospho-D-gluconate (R01541, EC 2.7.1.45). Catalysed by 2-dehydro-3-deoxygluconokinase: APS56_00530, APS56_03680.
5) 2-Dehydro-3-deoxy-6-phospho-D-gluconate <=> Pyruvate + D-Glyceraldehyde 3-phosphate. 2-Dehydro-3-deoxy-6-phospho-D-gluconate <=> D-Glyceraldehyde 3-phosphate + Pyruvate (R05605, EC 4.1.2.14). Catalysed by 2-dehydro-3-deoxyphosphogluconate aldolase / (4S)-4-hydroxy-2-oxoglutarate aldolase: APS56_00525.

[Further reactions]
  UDP-glucose <=> UDP-glucuronate. UDP-glucose + H2O + 2 NAD+ <=> UDP-glucuronate + 2 NADH + 2 H+ (R00286, EC 1.1.1.22). Catalysed by UDPglucose 6-dehydrogenase: APS56_02125.
  D-Xylulose <=> D-Xylulose 5-phosphate. ATP + D-Xylulose <=> ADP + D-Xylulose 5-phosphate (R01639, EC 2.7.1.17). Catalysed by xylulokinase: APS56_12385.
  D-Glucuronate <=> D-Fructuronate (R01482, EC 5.3.1.12). Catalysed by glucuronate isomerase: APS56_00520, APS56_12625.
  D-Mannonate <=> 2-Dehydro-3-deoxy-D-gluconate. D-Mannonate <=> 2-Dehydro-3-deoxy-D-gluconate + H2O (R05606, EC 4.2.1.8). Catalysed by mannonate dehydratase: APS56_14985; mannonate dehydratase: APS56_15115.
  L-Xylulose 1-phosphate <=> Glycerone phosphate + Glycolaldehyde (R01785, EC 4.1.2.19). Catalysed by rhamnulose-1-phosphate aldolase: APS56_15055.
  L-Xylulose <=> L-Lyxose (R01906, EC 5.3.1.-). Catalysed by L-rhamnose isomerase / sugar isomerase: APS56_00640.
  2,5-Dioxopentanoate => 2-Oxoglutarate. 2,5-Dioxopentanoate + NADP+ + H2O <=> 2-Oxoglutarate + NADPH + H+ (R00264, EC 1.2.1.26). Catalysed by 2,5-dioxopentanoate dehydrogenase: APS56_12820.
  D-Xylose <=> D-Xylulose (R01432, EC 5.3.1.5). Catalysed by xylose isomerase: APS56_12390.
  5-Dehydro-4-deoxy-D-glucuronate <=> (4S)-4,6-Dihydroxy-2,5-dioxohexanoate (R04383, EC 5.3.1.17). Catalysed by 4-deoxy-L-threo-5-hexosulose-uronate ketol-isomerase: APS56_00545.
  4-Deoxy-L-threo-hex-4-enopyranuronate <=> 5-Dehydro-4-deoxy-D-glucuronate (R13196, EC 4.2.99.25). Catalysed by unsaturated pyranuronate lyase: APS56_15090.
  D-Ribulose 5-phosphate <=> D-Xylulose 5-phosphate (R01529, EC 5.1.3.1). Catalysed by ribulose-phosphate 3-epimerase: APS56_08405.
  D-Arabinose <=> D-Ribulose (R01577, EC 5.3.1.3). Catalysed by L-fucose/D-arabinose isomerase: fucI (APS56_15060).
  D-Ribulose 1-phosphate <=> Glycerone phosphate + Glycolaldehyde (R12696, EC 4.1.2.17). Catalysed by L-fuculose-phosphate aldolase: APS56_00650.

[Modules complete in this genome]
  Galacturonate degradation, bacteria, galacturonate => pyruvate + glyceraldehyde-3P (M00631)
